Gut microbiome atlas model msp_0902: Drug metabolism - other enzymes
Organism: unclassified Oscillospiraceae (metagenomic species pangenome msp_0902)
9 reactions.
The model file names no subsystems; reactions are grouped by the subsystem or pathway that their identifiers have in BiGG, VMH, KEGG or MetaCyc, so a group may be only a fragment of its pathway.

1. 5'-deoxy-5-fluorocytidine aminohydrolase, EC 3.5.4.5
   NH3 + Doxifluridine -> H2O + H+ + 5'-Deoxy-5-fluorocytidine  (cytosol)

2. 5,6-dihydro-5-fluorouracil amidohydrolase, EC 3.5.2.2
   H2O + 5-Fluorodihydrouracil -> H+ + 2-Fluoro-3-ureidopropionic acid  (cytosol)

3. 5-fluorouridine:phosphate alpha-D-ribosyltransferase, EC 2.4.2.3
   Ribose 1-phosphate + 5-FU <-> Phosphate + H+ + 5-Fluorouridine  (cytosol)

4. ATP:5-fluorouridine 5'-phosphotransferase, EC 2.7.1.48
   ATP + 5-Fluorouridine <-> ADP + 5-Fluorouridine monophosphate  (cytosol)

5. ATP:5-fluorodeoxyuridine 5'-phosphotransferase, EC 2.7.1.21
   ATP + Floxuridine -> ADP + 5-Fluorodeoxyuridine monophosphate  (cytosol)

6. 6-thioinosine 5'-monophosphate:diphosphate, EC 2.4.2.8
   PRPP + Mercaptopurine <-> PPi + 6-Thioinosine 5'-monophosphate  (cytosol)

7. 6-methylthiopurine 5'-monophosphate ribonucleotide:diphosphate, EC 2.4.2.8
   PRPP + 6-Methylmercaptopurine -> PPi + 6-Methylthioinosine-5'-monophosphate  (cytosol)

8. 6-thioguanosine monophosphate:diphosphate, EC 2.4.2.8
   PRPP + Thioguanine <-> PPi + 6-Thioguanosine monophosphate  (cytosol)

9. 6-thioxanthine 5'-monophosphate:L-glutamine amido-ligase, EC 6.3.5.2
   PPi + AMP + L-Glutamate + H+ + 6-Thioguanosine monophosphate -> H2O + ATP + L-Glutamine + 6-Thioxanthine 5'-monophosphate  (cytosol)